Organism: Coemansia reversa NRRL 1564. Proteins placed by automatic annotation (unreviewed entries).

Member: acyl-CoA oxidase (EC 1.3.3.6). Genes: COEREDRAFT_83600 (A0A2G5B2K4), COEREDRAFT_58028 (A0A2G5BJN7)
  a 2,3-saturated acyl-CoA + O2 = a (2E)-enoyl-CoA + H2O2 [RHEA:38959]

Pathway: peroxisomal fatty acid beta-oxidation (lipid metabolism) in Coemansia reversa NRRL 1564.
